Fatty acid activation in Pseudomonas nicosulfuronedens
Subsystem of Pseudomonas nicosulfuronedens S14 (Dengtongchu/Genome-metabolic-model), a genome-scale metabolic model of Pseudomonas nicosulfuronedens. It holds 7 reactions and 5 genes.
The model file names no subsystems; reactions are grouped by the subsystem or pathway that their identifiers have in BiGG, VMH, KEGG or MetaCyc, so a group may be only a fragment of its pathway.

1. Fatty acid  CoA ligase  hexadecanoate, EC 6.2.1.3
   ATP + CoA + Hexadecanoate (n-C16:0) => AMP + Palmitoyl-CoA (n-C16:0CoA) + Diphosphate  (cytosol)
   Genes: NODE_12_length_113060_cov_41_574721_19 or NODE_12_length_113060_cov_41_574721_51 or NODE_12_length_113060_cov_41_574721_70 or NODE_6_length_421835_cov_42_250197_254 or NODE_6_length_421835_cov_42_250197_256

2. Fatty acid  CoA ligase  hexadecenoate
   ATP + CoA + Hexadecenoate (n-C16:1) => AMP + Hexadecenoyl-CoA (n-C16:1CoA) + Diphosphate  (cytosol)
   Genes: NODE_12_length_113060_cov_41_574721_19 or NODE_12_length_113060_cov_41_574721_51 or NODE_12_length_113060_cov_41_574721_70 or NODE_6_length_421835_cov_42_250197_254 or NODE_6_length_421835_cov_42_250197_256

3. Fatty acid  CoA ligase  octadecanoate, EC 6.2.1.3
   ATP + CoA + Octadecanoate (n-C18:0) => AMP + Diphosphate + Stearoyl-CoA (n-C18:0CoA)  (cytosol)
   Genes: NODE_6_length_421835_cov_42_250197_254 or NODE_6_length_421835_cov_42_250197_256

4. Fatty acid  CoA ligase  octadecenoate
   ATP + CoA + Octadecenoate (n-C18:1) => AMP + Octadecenoyl-CoA (n-C18:1CoA) + Diphosphate  (cytosol)
   Genes: NODE_12_length_113060_cov_41_574721_19 or NODE_12_length_113060_cov_41_574721_51 or NODE_12_length_113060_cov_41_574721_70 or NODE_6_length_421835_cov_42_250197_254 or NODE_6_length_421835_cov_42_250197_256

5. Fatty-acid--CoA ligase
   ATP + CoA + Vaccenic acid => AMP + Diphosphate + Vaccenyl coenzyme A  (cytosol)
   Genes: NODE_6_length_421835_cov_42_250197_254 or NODE_6_length_421835_cov_42_250197_256

6. Linoleic acid:CoA ligase (AMP-forming), EC 6.2.1.3
   ATP + CoA + Linoleic acid (all cis C18:2) n-6 => AMP + Linoleic coenzyme A + Diphosphate  (cytosol)
   Genes: NODE_6_length_421835_cov_42_250197_254 or NODE_6_length_421835_cov_42_250197_256

7. Fatty-acid--CoA ligase (octanoate), EC 6.2.1.3
   ATP + CoA + Octanoate (n-C8:0) => AMP + Octanoyl-CoA (n-C8:0CoA) + Diphosphate  (cytosol)
   Genes: NODE_6_length_421835_cov_42_250197_254 or NODE_6_length_421835_cov_42_250197_256